A KEGG organism pathway
Organism: Jatrophihabitans cynanchi (Prokaryotes > Bacteria > Actinomycetota > Jatrophihabitans)
Derived from the reference map by orthology, which does not show that the pathway is active here.
Only part of this genome's gene assignments is listed here.

Genes:
  mraY (M6B22_20065): phospho-N-acetylmuramoyl-pentapeptide-transferase [K01000; EC 2.7.8.13]
  alr (M6B22_08635): alanine racemase [K01775; EC 5.1.1.1]
  M6B22_03490: D-alanine--D-alanine ligase [K01921; EC 6.3.2.4]
  M6B22_20060: UDP-N-acetylmuramoyl-tripeptide--D-alanyl-D-alanine ligase [K01929; EC 6.3.2.10]
  M6B22_20080: UDP-N-acetylglucosamine--N-acetylmuramyl-(pentapeptide) pyrophosphoryl-undecaprenol N-acetylglucosamine transferase [K02563; EC 2.4.1.227]

The pathway described above: Vancomycin resistance - Jatrophihabitans cynanchi
KEGG pathway jcy01502
Class: Human Diseases > Drug resistance: antimicrobial
